# Cell cycle organisation > mitosis and meiosis > meiotic recombination > DNA strand exchange > RPA presynaptic filament assembly factor complex

Organism: Vaccinium macrocarpon
Source: MapMan bin assignment (PLAZA 5.0)

Cell cycle organisation > mitosis and meiosis > meiotic recombination > DNA strand exchange > RPA presynaptic filament assembly factor complex > component RPA1 (6):
vmacro00064, vmacro17144, vmacro17181, vmacro17211, vmacro17614, vmacro19553

Cell cycle organisation > mitosis and meiosis > meiotic recombination > DNA strand exchange > RPA presynaptic filament assembly factor complex > component RPA2 (2):
vmacro06011 vmacro14225

Cell cycle organisation > mitosis and meiosis > meiotic recombination > DNA strand exchange > RPA presynaptic filament assembly factor complex > component RPA3 (1):
- vmacro07416

Identifier: 13.3.5.4.4
Parent bin: Cell cycle organisation > mitosis and meiosis > meiotic recombination > DNA strand exchange
Child terms with annotated genes: Cell cycle organisation > mitosis and meiosis > meiotic recombination > DNA strand exchange > RPA presynaptic filament assembly factor complex > component RPA1 (6); Cell cycle organisation > mitosis and meiosis > meiotic recombination > DNA strand exchange > RPA presynaptic filament assembly factor complex > component RPA2 (2); Cell cycle organisation > mitosis and meiosis > meiotic recombination > DNA strand exchange > RPA presynaptic filament assembly factor complex > component RPA3 (1)
